AGORA2 Peptostreptococcus russellii Calf135: Glycolysis/gluconeogenesis
Organism: Peptostreptococcus russellii Calf135
20 reactions and 20 genes.
Reactions are grouped by the subsystem they have in other AGORA2 strains.

reaction | equation | compartment | EC | gene rule | PMID
ALCD2x: alcohol dehydrogenase (ethanol) | Ethanol + Nicotinamide adenine dinucleotide ⇌ Acetaldehyde + proton + Nicotinamide adenine dinucleotide - reduced | cytoplasm | 1.1.1.1, 1.1.1.71 | BMY82_RS01565 or BMY82_RS08945 | -
ENO: Enolase | D-Glycerate 2-phosphate ⇌ Water + Phosphoenolpyruvate | cytoplasm | 4.2.1.11 | BMY82_RS03185 | -
PYK: Pyruvate Kinase | ADP + proton + Phosphoenolpyruvate → ATP + Pyruvate | cytoplasm | 2.7.1.40 | BMY82_RS03590 | -
PPDK: Pyruvate,phosphate dikinase. | ATP + hydrogenphosphate + Pyruvate → AMP + proton + Phosphoenolpyruvate + Diphosphate | cytoplasm | 2.7.9.1 | BMY82_RS01620 | -
FRUK: fructose-1-phosphate kinase | ATP + D-Fructose 1-phosphate → ADP + D-Fructose 1,6-bisphosphate + proton | cytoplasm | 2.7.1.56 | BMY82_RS02835 and unknown gene | -
FBA: Fructose-Bisphosphate Aldolase | D-Fructose 1,6-bisphosphate ⇌ Dihydroxyacetone phosphate + Glyceraldehyde 3-phosphate | cytoplasm | 4.1.2.13 | BMY82_RS03135 | -
TPI: Triose-Phosphate Isomerase | Dihydroxyacetone phosphate ⇌ Glyceraldehyde 3-phosphate | cytoplasm | 5.3.1.1 | BMY82_RS03175 | -
GAPD: Glyceraldehyde-3-Phosphate Dehydrogenase | Glyceraldehyde 3-phosphate + Nicotinamide adenine dinucleotide + hydrogenphosphate ⇌ 3-Phospho-D-glyceroyl phosphate + proton + Nicotinamide adenine dinucleotide - reduced | cytoplasm | 1.2.1.12, 1.2.1.59 | BMY82_RS01030 or BMY82_RS03165 | -
PGK: Phosphoglycerate Kinase | 3-Phospho-D-glycerate + ATP ⇌ 3-Phospho-D-glyceroyl phosphate + ADP | cytoplasm | 2.7.2.3 | BMY82_RS03170 | -
FBP: Fructose-Bisphosphatase | D-Fructose 1,6-bisphosphate + Water → D-Fructose 6-phosphate + hydrogenphosphate | cytoplasm | 3.1.3.11 | BMY82_RS01910 | -
G6PI3: beta-D-Glucose 6-phosphate ketol-isomerase | beta-D-glucose 6-phosphate ⇌ D-Fructose 6-phosphate | cytoplasm | 5.3.1.9 | BMY82_RS05215 | -
PFK: Phosphofructokinase | ATP + D-Fructose 6-phosphate → ADP + D-Fructose 1,6-bisphosphate + proton | cytoplasm | 2.7.1.11 | BMY82_RS03595 | -
PGI: Glucose-6-Phosphate Isomerase | D-Glucose 6-phosphate ⇌ D-Fructose 6-phosphate | cytoplasm | 5.3.1.9 | BMY82_RS05215 | -
GLGC: glucose-1-phosphate adenylyltransferase | ATP + D-Glucose 1-phosphate + proton → ADP alpha-D-glucoside(2-) + Diphosphate | cytoplasm | 2.7.7.27 | BMY82_RS01175 and BMY82_RS01180 | -
HEX1: Hexokinase (D-Glucose:ATP) | ATP + D-glucose → ADP + D-Glucose 6-phosphate + proton | cytoplasm | 2.7.1.1, 2.7.1.2 | - | -
G6PI: alpha-D-Glucose 6-phosphate ketol-isomerase | D-Glucose 6-phosphate ⇌ beta-D-glucose 6-phosphate | cytoplasm | 5.3.1.9 | BMY82_RS05215 | -
PGMT: Phosphoglucomutase | D-Glucose 1-phosphate ⇌ D-Glucose 6-phosphate | cytoplasm | 5.4.2.2, 5.4.2.5, 5.4.2.8 | - | -
PDHc: pyruvate dehydrogenase (dihydrolipoamide dehydrogenase) | dihydrolipoamide + Nicotinamide adenine dinucleotide → proton + lipoamide + Nicotinamide adenine dinucleotide - reduced | cytoplasm | 1.8.1.4 | BMY82_RS03425 | -
PFK_2: Phosphofructokinase | ATP + D-Tagatose 6-phosphate → ADP + proton + D-Tagatose 1,6-biphosphate | cytoplasm | 2.7.1.11 | (BMY82_RS02835 and unknown gene) or BMY82_RS03595 | -
PGM: Phosphoglycerate Mutase | D-Glycerate 2-phosphate ⇌ 3-Phospho-D-glycerate | cytoplasm | 5.4.2.1, 5.4.2.11, 5.4.2.12 | BMY82_RS05965 or BMY82_RS03180 or BMY82_RS04470 | -

Genes: BMY82_RS01565, BMY82_RS08945, BMY82_RS03185, BMY82_RS03135, BMY82_RS01910, BMY82_RS02835, BMY82_RS05215, BMY82_RS01030, BMY82_RS03165, BMY82_RS01175, BMY82_RS01180, BMY82_RS03425, BMY82_RS03595, BMY82_RS03170, BMY82_RS05965, BMY82_RS03180, BMY82_RS04470, BMY82_RS01620, BMY82_RS03590, BMY82_RS03175